AGORA2 Alcaligenes faecalis NBIB 017: ROS detoxification
Organism: Alcaligenes faecalis NBIB 017
3 reactions and 7 genes.

- 2 H+ + 2 superoxide => Hydrogen peroxide + O2 in the cytosol. Superoxide Dismutase (EC 1.15.1.1), encoded by Alcaligenes_faecalis_NBIB_017__.RAST.CDS.1772 or Alcaligenes_faecalis_NBIB_017__.RAST.CDS.1994 or Alcaligenes_faecalis_NBIB_017__.RAST.CDS.776.
- Hydrogen peroxide + Reduced thioredoxin => 2 H2O + Oxidized thioredoxin in the cytosol. hydrogen peroxide reductase (thioredoxin) (EC 1.11.1.7), encoded by Alcaligenes_faecalis_NBIB_017__.RAST.CDS.287 or Alcaligenes_faecalis_NBIB_017__.RAST.CDS.505.
- 2 Hydrogen peroxide => 2 H2O + O2 in the cytosol. Hydrogen-Peroxide:Hydrogen-Peroxide Oxidoreductase Ec:1.11.1.6, encoded by Alcaligenes_faecalis_NBIB_017__.RAST.CDS.3495 or Alcaligenes_faecalis_NBIB_017__.RAST.CDS.588.